Organism: Shewanella pealeana ATCC 700345. Proteins placed by automatic annotation (unreviewed entries).

Sub-pathway: UDP-alpha-D-glucuronate from UDP-alpha-D-glucose
Step 1 of 1: UDP-glucose 6-dehydrogenase (EC 1.1.1.22). Genes: Spea_1418 (A8H2F6)
  UDP-alpha-D-glucose + 2 NAD(+) + H2O = UDP-alpha-D-glucuronate + 2 NADH + 3 H(+) [RHEA:23596]

Pathway: UDP-alpha-D-glucuronate biosynthesis (nucleotide-sugar biosynthesis) in Shewanella pealeana ATCC 700345.
